A KEGG organism pathway
Organism: Mycobacterium leprae TN (Prokaryotes > Bacteria > Actinomycetota > Mycobacterium)
Derived from the reference map by orthology, which does not show that the pathway is active here.

Reactions
- Succinate + Quinone => Fumarate + Hydroquinone. Quinone + Succinate <=> Hydroquinone + Fumarate (R02164, EC 1.3.5.1). Catalysed by succinate dehydrogenase flavoprotein subunit: sdhA (ML0697); succinate dehydrogenase iron-sulfur subunit: sdhB (ML0696); succinate dehydrogenase cytochrome b subunit: sdhC (ML0699); succinate dehydrogenase membrane anchor subunit: sdhD (ML0698).

Other genes on the map
- ML2061: possible dehydrogenase [K03885; EC 1.6.5.9]
- qcrA (ML0880): putative Rieske iron-sulphur reductase component [K03890; EC 7.1.1.8]
- qcrB (ML0879): putative cytochrome B [K03891; EC 7.1.1.8]
- qcrC (ML0881): putative cytochrome C reductase cytochrome C component [K03889; EC 7.1.1.8]
- ctaB (ML0584): putative protoheme IX farnesyltransferase [K02257; EC 2.5.1.141]
- ML0876: putative membrane protein [K27109; EC 7.1.1.9]
- ctaE (ML0882): cytochrome C oxidase subunit III [K02276; EC 7.1.1.9]
- ML1728: cytochrome C oxidase, polypeptide I [K02274; EC 7.1.1.9]
- ctaC (ML0875): putative cytochrome C oxidase chain II [K02275; EC 7.1.1.9]
- ML0587: putative membrane protein [K02259; EC 1.17.99.9]
- atpA (ML1143): ATP synthase [alpha] chain [K02111; EC 7.1.2.2, 7.2.2.1]
- atpD (ML1145): ATP synthase [beta] chain [K02112; EC 7.1.2.2, 7.2.2.1]
- atpG (ML1144): ATP synthase [gamma] chain [K02115]
- atpH (ML1142): bi-domained ATP synthase B, [Delta] chain protein [K02109, K02113]
- atpC (ML1146): ATP synthase [epsilon] chain [K02114]
- atpB (ML1139): probable ATP synthase A chain protein [K02108]
- atpF (ML1141): probable ATP synthase B chain [K02109]
- atpE (ML1140): probable ATP synthase C chain [K02110]
- ppa (ML0210): putative inorganic pyrophosphatase [K01507; EC 3.6.1.1]
- ML1681: possible polyphosphate kinase [K00937; EC 2.7.4.1]

Compounds on the reference map, across all species
H2O; ATP; NAD+; NADH; Oxygen; ADP; Orthophosphate; Diphosphate; Succinate; H+; Fumarate; Triphosphate

Name of this pathway: Oxidative phosphorylation - Mycobacterium leprae TN
KEGG pathway mle00190
Class: Metabolism > Energy metabolism

Modules complete in this genome
- Succinate dehydrogenase, prokaryotes (M00149)
- Cytochrome bc1 complex respiratory unit (M00151)
- Cytochrome c oxidase, prokaryotes (M00155)
- F-type ATPase, prokaryotes and chloroplasts (M00157)
